Organism: Zea mays CML69
Source: MaizeGDB_E2P2_CML69 E2P2 pathway table (computationally predicted pathway/genome database)

Reactions in order:
1. (3S)-2,3-epoxy-2,3-dihydrosqualene => β-amyrin (EC 5.4.99.39)
   enzyme: beta-amyrin synthase, encoded by Zm00020ab030070, Zm00020ab030090, Zm00020ab203490, Zm00020ab229830
2. β-amyrin + a reduced two electron carrier + dioxygen => 24-hydroxy-β-amyrin + an oxidized electron carrier + H2O (EC 1.14.99.43)
   no enzyme is linked to this step in the database
3. H+ + 24-hydroxy-β-amyrin + NADPH + dioxygen => soyasapogenol B + NADP+ + H2O (EC 1.14.13)
   no enzyme is linked to this step in the database
4. H+ + β-amyrin + NADPH + dioxygen => sophoradiol + NADP+ + H2O (EC 1.14.13)
   no enzyme is linked to this step in the database
   follows step 1
5. sophoradiol + a reduced two electron carrier + dioxygen => soyasapogenol B + an oxidized electron carrier + H2O (EC 1.14.99.43)
   no enzyme is linked to this step in the database
6. UDP-α-D-glucuronate + soyasapogenol B => H+ + UDP + soyasapogenol B-3-O-β-glucuronide (EC 2.4.1.262)
   no enzyme is linked to this step in the database
   follows step 3
7. UDP-α-D-galactose + soyasapogenol B-3-O-β-glucuronide => H+ + UDP + soyasaponin III (EC 2.4.1.272)
   no enzyme is linked to this step in the database
8. UDP-β-L-rhamnose + soyasaponin III => H+ + UDP + soyasaponin I (EC 2.4.1.273)
   enzyme: soyasaponin III rhamnosyltransferase, encoded by Zm00020ab051740, Zm00020ab106140, Zm00020ab108450, Zm00020ab148170, Zm00020ab148180, Zm00020ab148190, Zm00020ab306800

Genes (11): Zm00020ab030070, Zm00020ab030090, Zm00020ab203490, Zm00020ab229830, Zm00020ab051740, Zm00020ab106140, Zm00020ab108450, Zm00020ab148170, Zm00020ab148180, Zm00020ab148190, Zm00020ab306800

Pathway name: soybean saponin I biosynthesis

Identifier: PWY-5203
Pathway class: Triterpenoid Biosynthesis
Linked pathways: (3S)-2,3-epoxy-2,3-dihydrosqualene -> α-amyrin biosynthesis -> lupeol biosynthesis -> epoxysqualene biosynthesis
Evidence in the reference record: computational

Summary (from the reference record of this pathway):
General background: Saponins are glycosides of triterpenoid (this pathway) or steroidal aglycones (phytosterol biosynthesis (plants)) with a varying number of sugar side chains. Saponins are especially enriched in plant epidermal cells forming a protective surfactant that forms a soapy froth when mixed with water [PMID 12188349]. Found among a wide variety of plants legumes constitute a major source of saponins [PMID 12644640]. The saponins isolated from soybean and other legumes, also referred to as soyasaponins, are derived from triterpenoid aglycones such as soyasapogenol A, B, E, medicagenic acid, hederagenin and bayogenin which have been identified through metabolic profiling [PMID 11830145]. Saponins possess a number of biological activities that have been intensively investigated over the last few decades. Extracts of plants rich on saponins have been demonstrated to have allelopathic, antiflammatory, hemolytic, cholesterol lowering [PMID 10540988] and anticancer properties [PMID 15134504] but are also known to reduce the digestibility in ruminants [PMID 8726748] [PMID 10552705] and to be generally toxic to cold blooded animals and insects. The diversity in conjugation of saponins increases the biological activity of those compounds compared to their aglycone (sapogenin) complements [PMID 11344312]. In addition, saponin has been successfully tested as a cleaning agent for remediation of heavy metal contaminated soils [PMID 12365835]. However, the physiological significance of saponins in plants remains poorly understood and requires further research. About the pathway: The first committed step in the biosynthesis of triterpenoid saponins is the cyclization of 2,3-oxidosqualene, a common intermediate in the biosynthesis of terpenoids that marks both a branching point for phytosterols and triterpenoid biosyntheses [PMID 11510484] and primary (sterols) and secondary (triterpenoids) metabolism [PMID 9746369]. The reaction is carried out by a specific oxidosqualene cyclase (OSC), i.e. β-amyrin synthase (bAS) that catalyzes the formation of β-amyrin and is inducible upon treatment with methyljasmonate [PMID 12721381]. β-amyrin is the central compound that represents another branch point in the saponin biosynthesis and can be converted into at least five different triterpenoid aglycones in legumes [PMID 12492844].The cyclization of 2,3-oxidosqualene can generate more than 80 different skeleton types leading to tetra- and pentacyclic compounds via multiple (8-10) asymmetric centres in one single enzymatic step [PMID 14751299]. That clearly indicates the high stereospecificity of the enzyme involved in a series of intermediate reactions which mechanism has been thoroughly investigated [PMID 9746369]. The further decoration of β-amyrin towards the synthesis of soyasaponins involves hydroxylation and glycosylation reactions. In analogy to a series of similar oxidative reactions involved in the biosynthesis of brassinosteroids (brassinosteroid biosynthesis I, brassinosteroid biosynthesis II) the involvement of cytochrome P450 dependent monooxygenases have been expected for the formation of soysaponin [PMID 12644640] [PMID 14751299]. Just recently the characterization of a 24-hydroxylase being able to hydroxylate both β-amyrin to form olean-12-ene-3beta,24-diol and sophoradiol to generate soyasapogenol B has been reported [PMID 16478469]. The other steps of the pathway (C-22-hydroxylation) leading to soyasapogenol and/or relevant intermediates are also anticipated to be carried out by cytochrome P450's. The remaining reaction of the pathway concerns the attachment of glucuronic acid to the sapogenin leading to the formation of soyasapogenol B-3-O-β-glucuronide, the first step in a series of glycosylations that have not yet been experimentally distinguished. The catalyzing enzyme UDP-glucuronic acid:soyasapogenol glucuronosyltransferase (UGASGT) has been isolated from Glycine max and remains so far the only characterized glycosylation enzyme in the saponin biosynthesis [PMID 12172845].
